AGORA2 Bradyrhizobium elkanii USDA 76: Lipopolysaccharide biosynthesis
Organism: Bradyrhizobium elkanii USDA 76
30 reactions and 13 genes.

1. 3-deoxy-D-manno-octulosonic-acid 8-phosphate synthease, reversible, EC 2.5.1.55
   D-Arabinose 5-phosphate + H2O + Phosphoenolpyruvate <-> 3-Deoxy-D-manno-octulosonate 8-phosphate + phosphate  (cytosol)
   Genes: g.32186.CDS.5400

2. 3-Deoxy-D-manno-octulosonate synthase, EC 4.1.2.23
   D-Arabinose + Pyruvate -> 3-Deoxy-D-manno-2-octulosonate  (cytosol)

3. 3-deoxy-manno-octulosonate cytidylyltransferase, EC 2.7.7.38
   CTP + 3-Deoxy-D-manno-2-octulosonate -> CMP-3-deoxy-D-manno-octulosonate + Diphosphate  (cytosol)
   Genes: g.32186.CDS.2851 or g.32186.CDS.5834

4. 3-deoxy-D-manno-octulosonic acid transferase, EC 2.4.99.13
   CMP-3-deoxy-D-manno-octulosonate + KDO-lipid IV(A) <-> CMP + H+ + KDO(2)-lipid IV(A)  (cytosol)
   Genes: g.32186.CDS.2288

5. Endotoxin Synthesis (lauroyl transferase), EC 2.3.1.-
   Dodecanoyl-ACP (n-C12:0ACP) + KDO(2)-lipid IV(A) -> acyl carrier protein + KDO(2)-lipid IV(A) with laurate  (cytosol)
   Genes: g.32186.CDS.4799

6. Endotoxin Synthesis (myristoyl transferase), EC 2.3.1.-
   KDO(2)-lipid IV(A) with laurate + Myristoyl-ACP (n-C14:0ACP) -> acyl carrier protein + KDO(2)-lipid (A)  (cytosol)

7. heptosyltransferase I (LPS core synthesis), EC 2.4.1.-
   ADP-L-glycero-D-manno-heptose + KDO(2)-lipid (A) -> ADP + H+ + heptosyl-kdo2-lipidA  (cytosol)

8. heptosyltransferase II (LPS core synthesis), EC 2.4.1.-
   ADP-L-glycero-D-manno-heptose + heptosyl-kdo2-lipidA -> ADP + H+ + heptosyl-heptosyl-kdo2-lipidA  (cytosol)
   Genes: g.32186.CDS.7789

9. LPS heptose kinase I (LPS core synthesis), EC 2.7.1.166
   ATP + heptosyl-heptosyl-kdo2-lipidA -> ADP + H+ + phospho-heptosyl-heptosyl-kdo2-lipidA  (cytosol)

10. heptosyltransferase III (LPS core synthesis), EC 2.4.1.-
   ADP-L-glycero-D-manno-heptose + phospho-heptosyl-heptosyl-kdo2-lipidA -> ADP + H+ + heptosyl-phospho-heptosyl-heptosyl-kdo2-lipidA  (cytosol)

11. LPS heptose kinase II (LPS core synthesis), EC 2.7.1.167
   ATP + heptosyl-phospho-heptosyl-heptosyl-kdo2-lipidA -> ADP + H+ + phospho-heptosyl-phospho-heptosyl-heptosyl-kdo2-lipidA  (cytosol)

12. 3-deoxy-D-manno-octulosonic acid transferase III (LPS core biosynthesis), EC 2.4.99.12
   CMP-3-deoxy-D-manno-octulosonate + phospho-heptosyl-phospho-heptosyl-heptosyl-kdo2-lipidA -> CMP + H+ + kdo-phospho-heptosyl-phospho-heptosyl-heptosyl-kdo2-lipidA  (cytosol)

13. rhamnosyltransferase I (LPS core biosynthesis), EC 2.4.1.-
   dTDP-L-rhamnose + kdo-phospho-heptosyl-phospho-heptosyl-heptosyl-kdo2-lipidA -> dTDP + H+ + inner core oligosaccharide lipid A (E coli)  (cytosol)

14. glucosyltransferase I (LPS core synthesis), EC 2.4.1.-
   inner core oligosaccharide lipid A (E coli) + UDPglucose -> glucosyl-inner core oligosaccharide lipid A + H+ + UDP  (cytosol)

15. galactosyltransferase I (LPS core synthesis), EC 2.4.1.-
   glucosyl-inner core oligosaccharide lipid A + UDPglucose -> galactosyl-glucosyl-inner core oligosaccharide lipid A + H+ + UDP  (cytosol)

16. glucosyltransferase II (LPS core synthesis), EC 2.4.1.-
   galactosyl-glucosyl-inner core oligosaccharide lipid A + UDPglucose -> glucosyl-galactosyl-glucosyl-inner core oligosaccharide lipid A + H+ + UDP  (cytosol)

17. glucosyltransferase III (LPS core synthesis), EC 2.4.1.-
   glucosyl-galactosyl-glucosyl-inner core oligosaccharide lipid A + UDPglucose -> glucosyl-glucosyl-galactosyl-glucosyl-inner core oligosaccharide lipid A + H+ + UDP  (cytosol)

18. heptosyltransferase IV (LPS core synthesis), EC 2.4.1.56
   ADP-L-glycero-D-manno-heptose + glucosyl-glucosyl-galactosyl-glucosyl-inner core oligosaccharide lipid A -> ADP + core oligosaccharide lipid A + H+  (cytosol)

19. 3-deoxy-D-manno-octulosonic acid transferase, EC 2.4.99.12
   CMP-3-deoxy-D-manno-octulosonate + 2,3,23-Tetrakis(beta-hydroxymyristoyl)-D-glucosaminyl-1,6-beta-D-glucosamine 1,4-bisphosphate -> CMP + H+ + KDO-lipid IV(A)  (cytosol)
   Genes: g.32186.CDS.2288

20. sedoheptulose 7-phosphate isomerase (reversible), EC 5.3.1.-
   Sedoheptulose 7-phosphate <-> D-Glycero-D-manno-heptose 7-phosphate  (cytosol)

21. D-glycero-D-manno-heptose 7-phosphate kinase, EC 2.7.1.167, 2.7.7.70
   ATP + D-Glycero-D-manno-heptose 7-phosphate -> ADP + D-Glycero-D-manno-heptose 1,7-bisphosphate + H+  (cytosol)

22. D-glycero-D-manno-heptose 1,7-bisphosphate phosphatase, EC 3.1.3.82, 3.1.3.83
   D-Glycero-D-manno-heptose 1,7-bisphosphate + H2O -> D-Glycero-D-manno-heptose 1-phosphate + phosphate  (cytosol)
   Genes: g.32186.CDS.7233

23. D-glycero-D-manno-hepose 1-phosphate adenyltransferase, EC 2.7.1.167, 2.7.7.70
   ATP + D-Glycero-D-manno-heptose 1-phosphate + H+ -> ADP-D-glycero-D-manno-heptose + Diphosphate  (cytosol)

24. ADP-D-glycero-D-manno-heptose epimerase, EC 5.1.3.20
   ADP-D-glycero-D-manno-heptose -> ADP-L-glycero-D-manno-heptose  (cytosol)
   Genes: g.32186.CDS.7644

25. dTDP-4-dehydrorhamnose reductase, reversible, EC 1.1.1.133
   dTDP-4-dehydro-6-deoxy-L-mannose(2-) + H+ + NADPH <-> dTDP-L-rhamnose + NADP+  (cytosol)
   Genes: g.32186.CDS.4501 or g.32186.CDS.4501

26. UDP-3-O-acetylglucosamine deacetylase, EC 3.5.1.108
   H2O + UDP-3-O-(3-hydroxytetradecanoyl)-N-acetylglucosamine -> Acetate + UDP-3-O-(3-hydroxytetradecanoyl)-D-glucosamine  (cytosol)
   Genes: g.32186.CDS.7744

27. UDP-3-O-(3-hydroxymyristoyl)glucosamine acyltransferase, EC 2.3.1.191
   (R)-3-Hydroxytetradecanoyl-[acyl-carrier protein] + UDP-3-O-(3-hydroxytetradecanoyl)-D-glucosamine -> acyl carrier protein + H+ + UDP-2,3-bis(3-hydroxytetradecanoyl)glucosamine  (cytosol)
   Genes: g.32186.CDS.5295

28. Lipid A disaccaride synthase, EC 2.4.1.182
   2,3-Bis(3-hydroxytetradecanoyl)-beta-D-glucosaminyl 1-phosphate + UDP-2,3-bis(3-hydroxytetradecanoyl)glucosamine -> H+ + Lipid A Disaccharide + UDP  (cytosol)
   Genes: g.32186.CDS.4963

29. Tetraacyldisaccharide 4kinase, EC 2.7.1.130
   ATP + Lipid A Disaccharide -> ADP + H+ + 2,3,23-Tetrakis(beta-hydroxymyristoyl)-D-glucosaminyl-1,6-beta-D-glucosamine 1,4-bisphosphate  (cytosol)
   Genes: g.32186.CDS.2645

30. UDP-sugar hydrolase, EC 3.6.1.45
   H2O + UDP-2,3-bis(3-hydroxytetradecanoyl)glucosamine -> 2 H+ + 2,3-Bis(3-hydroxytetradecanoyl)-beta-D-glucosaminyl 1-phosphate + UMP  (cytosol)